Organism: Glycine max
Source: PlantRegMap
Method: promoter motif matches that lie in conserved elements or pass the FunTFBS conservation filter

Targets with a functional binding site (FunTFBS) (32):
Glyma.01G049100, Glyma.01G148400, Glyma.01G156100, Glyma.03G148100, Glyma.04G105800, Glyma.05G095900, Glyma.05G211500, Glyma.06G172600, Glyma.07G062800, Glyma.07G141900, Glyma.07G161900, Glyma.07G197600, Glyma.09G120900, Glyma.09G225900, Glyma.10G194800, Glyma.10G197600, Glyma.10G268800, Glyma.11G148100, Glyma.11G162500, Glyma.11G194500, Glyma.11G197900, Glyma.12G151300, Glyma.13G103200, Glyma.13G161900, Glyma.13G243200,
Glyma.14G018900, Glyma.14G191200, Glyma.15G093400, Glyma.15G263300, Glyma.16G100100, Glyma.17G010000, Glyma.20G195100

Targets with a motif in a conserved element (222):
Glyma.01G075200, Glyma.01G084100, Glyma.01G106100, Glyma.01G185800, Glyma.01G219300, Glyma.01G226000, Glyma.01G229300, Glyma.01G232400, Glyma.02G009600, Glyma.02G058500, Glyma.02G070000, Glyma.02G108500, Glyma.02G129400, Glyma.02G129900, Glyma.02G169900, Glyma.02G179000, Glyma.02G205800, Glyma.02G206000, Glyma.02G214500, Glyma.02G235600, Glyma.02G236500, Glyma.02G242600, Glyma.02G252700, Glyma.02G269900, Glyma.02G279300,
Glyma.02G296900, Glyma.02G305800, Glyma.02G307300, Glyma.03G004100, Glyma.03G006600, Glyma.03G014800, Glyma.03G017800, Glyma.03G062600, Glyma.03G097300, Glyma.03G156200, Glyma.03G191400, Glyma.03G196200, Glyma.03G222100, Glyma.03G222200, Glyma.03G246700, Glyma.04G013400, Glyma.04G049700, Glyma.04G061000, Glyma.04G084700, Glyma.04G104900, Glyma.04G107600, Glyma.04G155000, Glyma.04G168500, Glyma.04G179200, Glyma.04G217000,
Glyma.04G231900, Glyma.05G108400, Glyma.05G142600, Glyma.05G187300, Glyma.05G193700, Glyma.05G193900, Glyma.05G210200, Glyma.05G217000, Glyma.05G241900, Glyma.06G001200, Glyma.06G032500, Glyma.06G050200, Glyma.06G057800, Glyma.06G065500, Glyma.06G068700, Glyma.06G105900, Glyma.06G154500, Glyma.06G181100, Glyma.06G191200, Glyma.06G221600, Glyma.06G225100, Glyma.06G268200, Glyma.07G051700, Glyma.07G052700, Glyma.07G057200,
Glyma.07G082100, Glyma.07G104300, Glyma.07G120100, Glyma.07G250100, Glyma.08G035900, Glyma.08G049400, Glyma.08G132600, Glyma.08G145600, Glyma.08G168100, Glyma.08G170300, Glyma.08G209800, Glyma.08G255400, Glyma.08G258700, Glyma.08G282900, Glyma.08G330000, Glyma.09G010100, Glyma.09G018800, Glyma.09G043000, Glyma.09G130000, Glyma.09G144000, Glyma.09G188900, Glyma.09G194100, Glyma.09G195900, Glyma.09G219000, Glyma.10G014100,
Glyma.10G058200, Glyma.10G081500, Glyma.10G097600, Glyma.10G099500, Glyma.10G116900, Glyma.10G125000, Glyma.10G139800, Glyma.10G164200, Glyma.10G208900, Glyma.10G245100, Glyma.10G271500, Glyma.10G288100, Glyma.11G010500, Glyma.11G024200, Glyma.11G030700, Glyma.11G073800, Glyma.11G120200, Glyma.11G132600, Glyma.11G201900, Glyma.11G207600, Glyma.11G230200, Glyma.12G008500, Glyma.12G073100, Glyma.12G136100, Glyma.12G173800,
Glyma.12G179300, Glyma.12G190600, Glyma.12G225700, Glyma.13G026700, Glyma.13G039900, Glyma.13G045200, Glyma.13G047400, Glyma.13G065700, Glyma.13G070300, Glyma.13G076100, Glyma.13G098400, Glyma.13G110200, Glyma.13G116100, Glyma.13G145000, Glyma.13G157100, Glyma.13G209100, Glyma.13G220700, Glyma.13G230400, Glyma.13G230500, Glyma.13G232500, Glyma.13G244700, Glyma.13G251500, Glyma.13G290200, Glyma.13G321300, Glyma.13G366400,
Glyma.14G035400, Glyma.14G051600, Glyma.14G063900, Glyma.14G108200, Glyma.14G138600, Glyma.14G157200, Glyma.14G196900, Glyma.14G201800, Glyma.14G203600, Glyma.15G095600, Glyma.15G113700, Glyma.15G130700, Glyma.15G142400, Glyma.15G150100, Glyma.15G169600, Glyma.15G189400, Glyma.15G207800, Glyma.15G259400, Glyma.16G021700, Glyma.16G022500, Glyma.16G043800, Glyma.16G053600, Glyma.16G103900, Glyma.16G111300, Glyma.16G112000,
Glyma.16G151500, Glyma.16G209700, Glyma.17G049500, Glyma.17G061400, Glyma.17G066700, Glyma.17G072000, Glyma.17G072200, Glyma.17G077200, Glyma.17G158600, Glyma.17G206900, Glyma.17G213100, Glyma.17G258600, Glyma.18G005000, Glyma.18G032700, Glyma.18G033000, Glyma.18G071000, Glyma.18G083400, Glyma.18G156700, Glyma.18G233900, Glyma.18G276600, Glyma.18G282800, Glyma.18G284400, Glyma.19G014900, Glyma.19G027100, Glyma.19G038900,
Glyma.19G053900, Glyma.19G088100, Glyma.19G108400, Glyma.19G119300, Glyma.19G145700, Glyma.19G158500, Glyma.19G233100, Glyma.19G240800, Glyma.20G018200, Glyma.20G029900, Glyma.20G056800, Glyma.20G077300, Glyma.20G080600, Glyma.20G098800, Glyma.20G114200, Glyma.20G132400, Glyma.20G149500, Glyma.20G180800, Glyma.20G185000, Glyma.20G212300, Glyma.20G242000, Glyma.U021900

Regulon: Glyma.08G336500 targets
